Protein lipoylation via exogenous pathway in Oceanobacillus arenosus

Class: Protein modification. Proteins placed by automatic annotation (unreviewed entries).

Sub-pathway: protein N(6)-(lipoyl)lysine from lipoate
Step 1 of 2: lipoate--protein ligase (EC 6.3.1.20). Genes: CWR48_17950 (A0A3D8PLE6), CWR48_11640 (A0A3D8PSH6)
  L-lysyl-[lipoyl-carrier protein] + (R)-lipoate + ATP = N(6)-[(R)-lipoyl]-L-lysyl-[lipoyl-carrier protein] + AMP + diphosphate + H(+) [RHEA:49288]
